Galactose metabolism in Plasmodium vivax (strain Salvador I)
Subsystem of Path2Models BMID000000140658, a genome-scale metabolic model of Plasmodium vivax (strain Salvador I). It holds 7 reactions and 3 genes.
The model assigns no subsystems; reactions are grouped by the KEGG pathway of their KEGG reaction, so a group may be only a fragment of its pathway. Arrows are two-way because the pipeline did not curate directions.

1. alpha-D-Glucose 1-phosphate 1,6-phosphomutase (MNXR34277_i), EC 5.4.2.10, 5.4.2.2, 5.4.2.5, 5.4.2.6, 5.4.2.8
   alpha-D-glucose 6-phosphate(2-) ⇌ alpha-D-glucose 1-phosphate(2-)  (intracellular)
   Genes: PVX_094845
   KEGG R00959

2. ATP:alpha-D-glucose 6-phosphotransferase (MNXR14890_i), EC 2.7.1.1, 2.7.1.2
   H(+) + alpha-D-glucose 6-phosphate(2-) + ADP ⇌ ATP + alpha-D-glucose  (intracellular)
   Genes: PVX_114315
   KEGG R01786

3. alpha-D-Glucose 6-phosphate phosphohydrolase (MNXR14892_i), EC 3.1.3.9
   H2O + alpha-D-glucose 6-phosphate(2-) ⇌ phosphate + alpha-D-glucose  (intracellular)
   Genes: PVX_114315
   KEGG R01788

4. ATP:D-tagatose-6-phosphate 1-phosphotransferase (MNXR4173_i), EC 2.7.1.11, 2.7.1.144, 2.7.1.145, 2.7.1.56
   H(+) + D-tagatose 1,6-bisphosphate + ADP ⇌ ATP + D-tagatofuranose 6-phosphate(2-)  (intracellular)
   Genes: PVX_099200
   KEGG R03236

5. CTP:D-Tagatose 6-phosphate 1-phosphotransferase (MNXR59463_i), EC 2.7.1.11
   2 H(+) + D-tagatose 1,6-bisphosphate + CDP ⇌ CTP(3-) + D-tagatofuranose 6-phosphate(2-)  (intracellular)
   Genes: PVX_099200
   KEGG R03237

6. UTP:D-Tagatose 6-phosphate 1-phosphotransferase (MNXR59464_i), EC 2.7.1.11
   2 H(+) + D-tagatose 1,6-bisphosphate + UDP ⇌ UTP (3-) + D-tagatofuranose 6-phosphate(2-)  (intracellular)
   Genes: PVX_099200
   KEGG R03238

7. ITP:D-Tagatose 6-phosphate 1-phosphotransferase (MNXR59465_i), EC 2.7.1.11
   2 H(+) + D-tagatose 1,6-bisphosphate + IDP ⇌ ITP(3-) + D-tagatofuranose 6-phosphate(2-)  (intracellular)
   Genes: PVX_099200
   KEGG R03239